Organism: Coxiella-like endosymbiont of Amblyomma americanum, genome GCF_002850495.1 (Gammaproteobacteria); 3 of 8 orthologous groups of one pathway present.

- pdxA, 4-hydroxy-L-threonine phosphate dehydrogenase PdxA (COG1995; EC 1.1.1.262): B1F76_RS01245 (WP_148115109.1, 310 aa)
- pdxJ, Pyridoxine 5'-phosphate synthase PdxJ (COG0854; EC 2.6.99.2): B1F76_RS00610 (WP_039669818.1, 243 aa)
- pdxH, Pyridoxine/pyridoxamine 5'-phosphate oxidase (COG0259; EC 1.4.3.5): B1F76_RS02450 (WP_039670071.1, 197 aa)
Not found in this genome: PdxB (COG1052), dxs (COG1154), pdxK (COG2240), SNZ1 (COG0214), SNZ2 (COG0311)

Pathway or system: Pyridoxal phosphate biosynthesis.
